Organism: endosymbiont of Galathealinum brachiosum. Proteins placed by automatic annotation (unreviewed entries).

Other members. Genes: acpP (DIZ80_01180, A0A370DMH2)

Pathway: KDO(2)-lipid A biosynthesis (glycolipid biosynthesis) in endosymbiont of Galathealinum brachiosum.
